Teichoic acid biosynthesis - Parvimonas pharyngis G1604
KEGG pathway pphg00552
Organism: Parvimonas pharyngis G1604
Genes are placed on KEGG's reference pathway by orthology. The organism may not use every step.
Only part of this genome's gene assignments is listed here.
Class: Metabolism > Glycan biosynthesis and metabolism

Teichoic acids (TAs) are a class of cell surface glycopolymers found in the cell wall of Gram-positive bacteria. They are anionic polymers consisting of glycerol phosphate (GroP) or ribitol phosphate (RboP) repeat units linked by phosphodiester bonds. There are two types of teichoic acids: wall teichoic acid (WTA), which is attached to peptidoglycan by a disaccharide linkage unit, and lipoteichoic acid (LTA), which is attached to the plasma membrane by the Glc-DAG anchor. The repat units of both WTA and LTA may further be modified by glycosyl residues and/or D-alanine esters, generating structural variations.

## Reactions
- D-Alanine + (DAG)1 (Glc)2 (GlcNAc)1 (Gro)2 (*)1 (P)2 => (Ala)1 (DAG)1 (Glc)2 (GlcNAc)1 (Gro)2 (*)1 (P)2. ATP + D-Alanine + G13185 <=> AMP + Diphosphate + G13186 (R12812, EC 6.1.1.13). Catalysed by D-alanine--poly(phosphoribitol) ligase subunit 1: dltA (ACP4DX_02285).
- D-Alanine + (DAG)1 (Gal)2 (Glc)1 (Gro)2 (*)1 (P)2 => (Ala)1 (DAG)1 (Gal)2 (Glc)1 (Gro)2 (*)1 (P)2. ATP + D-Alanine + G13192 <=> AMP + Diphosphate + G13193 (R12904, EC 6.1.1.13). Catalysed by D-alanine--poly(phosphoribitol) ligase subunit 1: dltA.
- D-Alanine + alpha-Glycosylated WTA => (Ala)1 (Glc)1 (GlcNAc)1 (Gro)2 (ManNAc)1 (*)1 (P)2 (PP-Und)1. ATP + D-Alanine + alpha-Glycosylated WTA <=> AMP + Diphosphate + G13180 (R12863, EC 6.1.1.13). Catalysed by D-alanine--poly(phosphoribitol) ligase subunit 1: dltA.
- D-Alanine + beta-Glycosylated WTA => (Ala)1 (Glc)1 (GlcNAc)1 (Gro)1 (ManNAc)1 (Rib-ol)2 (*)1 (P)3 (PP-Und)1. ATP + D-Alanine + beta-Glycosylated WTA <=> AMP + Diphosphate + G13171 (R12867, EC 6.1.1.13). Catalysed by D-alanine--poly(phosphoribitol) ligase subunit 1: dltA.
- D-Alanine + alpha-O-GlcNAcylated WTA => (Ala)1 (GlcNAc)2 (Gro)2 (ManNAc)1 (Rib-ol)1 (*)1 (P)3 (PP-Und)1. ATP + D-Alanine + alpha-O-GlcNAcylated WTA <=> AMP + Diphosphate + G13175 (R12871, EC 6.1.1.13). Catalysed by D-alanine--poly(phosphoribitol) ligase subunit 1: dltA.
- D-Alanine + beta-O-GlcNAcylated WTA => (Ala)1 (GlcNAc)2 (Gro)2 (ManNAc)1 (Rib-ol)1 (*)1 (P)3 (PP-Und)1. ATP + D-Alanine + beta-O-GlcNAcylated WTA <=> AMP + Diphosphate + G13177 (R12873, EC 6.1.1.13). Catalysed by D-alanine--poly(phosphoribitol) ligase subunit 1: dltA.
- D-Alanine + (GlcNAc)2 (Gro)2 (ManNAc)1 (Rib-ol)1 (*)1 (P)3 (PP-Und)1 => (Ala)1 (GlcNAc)2 (Gro)2 (ManNAc)1 (Rib-ol)1 (*)1 (P)3 (PP-Und)1. ATP + D-Alanine + G13178 <=> AMP + Diphosphate + G13179 (R12875, EC 6.1.1.13). Catalysed by D-alanine--poly(phosphoribitol) ligase subunit 1: dltA.
